Organism: Mycobacterium lepromatosis. Proteins placed by automatic annotation (unreviewed entries).

Member: diacylglycerol O-acyltransferase (EC 2.3.1.20). Genes: MLPM_1244 (A0A0F4EQR6)
  an acyl-CoA + a 1,2-diacyl-sn-glycerol = a triacyl-sn-glycerol + CoA [RHEA:10868]

Pathway: triacylglycerol biosynthesis (glycerolipid metabolism) in Mycobacterium lepromatosis.
